GDP-alpha-D-mannose biosynthesis in Pseudomonas kribbensis

Class: Nucleotide-sugar biosynthesis. Proteins placed by automatic annotation (unreviewed entries).

Sub-pathway: GDP-alpha-D-mannose from alpha-D-mannose 1-phosphate (GTP route)
Step 1 of 1: mannose-1-phosphate guanylyltransferase (EC 2.7.7.13); mannose-6-phosphate isomerase (EC 5.3.1.8). Genes: DLD99_05105 (A0A345RKQ2), DLD99_28850 (A0A345RYG2)
  alpha-D-mannose 1-phosphate + GTP + H(+) = GDP-alpha-D-mannose + diphosphate [RHEA:15229]
  D-mannose 6-phosphate = D-fructose 6-phosphate [RHEA:12356]
